Trehalose biosynthesis in Nakamurella flava

Class: Glycan biosynthesis. Proteins placed by automatic annotation (unreviewed entries).

Other members. Genes: treZ (FDO65_03835, A0A4U6QJZ2)
